Organism: Spirodela polyrhiza
Source: MapMan bin assignment (MapMan store resource 545)

Genes assigned to this bin (1):
- spipo3g0011100

MapMan bin: External stimuli response > gravity > sensing and signalling > transcription factor (SCR)
Identifier: 26.3.1.5
Parent bin: External stimuli response > gravity > sensing and signalling
